NAD metabolism in Brachyspira aalborgi PC5587 p
Subsystem of AGORA2 Brachyspira aalborgi PC5587 p, a genome-scale metabolic model of Brachyspira aalborgi PC5587 p, version 2.01. It holds 11 reactions and 12 genes.

1. NAD Kinase, EC 2.7.1.23
   ATP + NAD+ -> ADP + H+ + NADP+  (cytosol)
   Genes: Brachyspira_aalborgi_PC5587_p__.RAST.CDS.241
   Rhea 18632; KEGG R00104; MetaNetX MNXR101882

2. NAD kinase (dTTP), EC 2.7.1.23
   dTTP + NAD+ -> dTDP + H+ + NADP+  (cytosol)
   Genes: Brachyspira_aalborgi_PC5587_p__.RAST.CDS.241
   MetaNetX MNXR94325

3. Purine-Nucleoside Phosphorylase, EC 2.4.2.-, 2.4.2.1
   phosphate + N-Ribosylnicotinamide <-> H+ + Nicotinamide + alpha-D-Ribose 1-phosphate  (cytosol)
   Genes: Brachyspira_aalborgi_PC5587_p__.RAST.CDS.71
   KEGG R02294; MetaNetX MNXR103048

4. nicotinamidase, EC 3.5.1.19
   H2O + Nicotinamide -> Nicotinate + Ammonium  (cytosol)
   Genes: Brachyspira_aalborgi_PC5587_p__.RAST.CDS.92 or Brachyspira_aalborgi_PC5587_p__.RAST.CDS.2362 or Brachyspira_aalborgi_PC5587_p__.RAST.CDS.1422 or Brachyspira_aalborgi_PC5587_p__.RAST.CDS.699
   MetaNetX MNXR83458

5. NAPRTase, EC 2.4.2.11
   H+ + Nicotinate + 5-Phospho-alpha-D-ribose 1-diphosphate -> Nicotinate D-ribonucleotide + Diphosphate  (cytosol)
   Genes: Brachyspira_aalborgi_PC5587_p__.RAST.CDS.1430
   MetaNetX MNXR101910

6. Nicotinate-Nucleotide Adenylyltransferase, EC 2.7.7.1, 2.7.7.18
   ATP + H+ + Nicotinate D-ribonucleotide -> Deamino-NAD+ + Diphosphate  (cytosol)
   Genes: Brachyspira_aalborgi_PC5587_p__.RAST.CDS.306
   Rhea 22863; KEGG R03005; MetaNetX MNXR101978

7. NAD synthase (nh3), EC 6.3.1.5, 6.3.5.1
   ATP + Deamino-NAD+ + Ammonium -> AMP + H+ + NAD+ + Diphosphate  (cytosol)
   Genes: Brachyspira_aalborgi_PC5587_p__.RAST.CDS.2330 or Brachyspira_aalborgi_PC5587_p__.RAST.CDS.1377
   Rhea 21191; KEGG R00189; MetaNetX MNXR101897

8. NAD Synthase (Glutamine-Hydrolysing), EC 6.3.5.1
   ATP + Deamino-NAD+ + L-glutamine + H2O -> AMP + L-glutamate + H+ + NAD+ + Diphosphate  (cytosol)
   Genes: Brachyspira_aalborgi_PC5587_p__.RAST.CDS.2330 or Brachyspira_aalborgi_PC5587_p__.RAST.CDS.1377
   Rhea 24387; KEGG R00257; MetaNetX MNXR97678

9. Nicotinate-nucleotide dimethylbenzimidazole phosphoribosyltransferase, EC 2.4.2.21
   5,6-Dimethylbenzimidazole + Nicotinate D-ribonucleotide -> N1-(5-Phospho-alpha-D-ribosyl)-5,6-dimethylbenzimidazole + H+ + Nicotinate  (cytosol)
   MetaNetX MNXR3837

10. nucleotide phosphatase, EC 2.4.2.1
   H+ + Nicotinate + alpha-D-Ribose 1-phosphate <-> Nicotinate D-ribonucleoside + phosphate  (cytosol)
   Genes: Brachyspira_aalborgi_PC5587_p__.RAST.CDS.71
   MetaNetX MNXR3856

11. Nicotinate D-Ribonucleotide Phosphohydrolase, EC 3.1.3.-, 3.1.3.5
   H2O + Nicotinate D-ribonucleotide -> Nicotinate D-ribonucleoside + phosphate  (cytosol)
   Genes: Brachyspira_aalborgi_PC5587_p__.RAST.CDS.109 or Brachyspira_aalborgi_PC5587_p__.RAST.CDS.1495
   Rhea 30938; KEGG R03346; MetaNetX MNXR102027

Genes: Brachyspira_aalborgi_PC5587_p__.RAST.CDS.241, Brachyspira_aalborgi_PC5587_p__.RAST.CDS.2330, Brachyspira_aalborgi_PC5587_p__.RAST.CDS.1377, Brachyspira_aalborgi_PC5587_p__.RAST.CDS.1430, Brachyspira_aalborgi_PC5587_p__.RAST.CDS.92, Brachyspira_aalborgi_PC5587_p__.RAST.CDS.2362, Brachyspira_aalborgi_PC5587_p__.RAST.CDS.1422, Brachyspira_aalborgi_PC5587_p__.RAST.CDS.699, Brachyspira_aalborgi_PC5587_p__.RAST.CDS.306, Brachyspira_aalborgi_PC5587_p__.RAST.CDS.71, Brachyspira_aalborgi_PC5587_p__.RAST.CDS.109, Brachyspira_aalborgi_PC5587_p__.RAST.CDS.1495